succinate to chytochrome c oxidase via cytochrome c6 in Minicystis rosea
Subsystem of Minicystis-rosea (paromita98/RECONSTRUCTION-OF-GENOME-SCALE-METABOLIC-MODEL), a genome-scale metabolic model of Minicystis rosea. It holds 7 reactions and 4 genes.

- 4 H+ + O2 + 4 Cytochrome c2+ => 2 H2O + 4 Cytochrome c3+ in the cytosol. Ferrocytochrome-c:oxygen oxidoreductase (EC 1.9.3.1), encoded by NZ_CP016211_1_1353825_1352341 or NZ_CP016211_1_5799808_5798279.
- Fumarate + Menaquinol 8 => Succinate + Menaquinone 8 in the cytosol. fumarate reductase (EC 1.3.5.1), encoded by NZ_CP016211_1_10595290_10594667 or NZ_CP016211_1_7375714_7374044.
- Succinate + Ubiquinone-8 => Fumarate + Ubiquinol-8 in the cytosol. fumarate reductase complex (i.e. FRD, involved in anaerobic respiration, repressed in aerobic respiration) (EC 1.3.5.1), encoded by NZ_CP016211_1_10595290_10594667 or NZ_CP016211_1_7375714_7374044.
- Fumarate + 2-Demethylmenaquinol 8 => Succinate + 2-Demethylmenaquinone 8 in the cytosol. fumarate reductase (EC 1.3.5.1), encoded by NZ_CP016211_1_10595290_10594667 or NZ_CP016211_1_7375714_7374044.
- Succinate + Ubiquinone-6 => Fumarate + Ubiquinol-6 in the cytosol. Succinic dehydrogenase (EC 1.3.5.1), encoded by NZ_CP016211_1_10595290_10594667 or NZ_CP016211_1_7375714_7374044.
- Fumarate [cytosol] + mql7 [extracellular space] <=> Succinate [cytosol] + Menaquinone 7 [extracellular space]. succinate dehydrogenase (menaquinol 7:0 proton) (EC 1.3.5.1), encoded by NZ_CP016211_1_10595290_10594667 or NZ_CP016211_1_7375714_7374044.
- Fumarate [cytosol] + methymenaquinol 7 [extracellular space] => Succinate [cytosol] + methylmenaquinone 7 [extracellular space]. succinate dehydrogenase (methylmenaquinol 7: 0proton) (EC 1.3.5.1), encoded by NZ_CP016211_1_10595290_10594667 or NZ_CP016211_1_7375714_7374044.